Pentose phosphate pathway in Planococcus donghaensis

Class: Carbohydrate degradation. Proteins placed by automatic annotation (unreviewed entries).

Sub-pathway: D-glyceraldehyde 3-phosphate and beta-D-fructose 6-phosphate from D-ribose 5-phosphate and D-xylulose 5-phosphate (non-oxidative stage)
Step 2 of 3: transaldolase (EC 2.2.1.2). Genes: tal (BCM40_03120, A0A1C7EEY5)
  D-sedoheptulose 7-phosphate + D-glyceraldehyde 3-phosphate = D-erythrose 4-phosphate + beta-D-fructose 6-phosphate [RHEA:17053]
